A KEGG organism pathway
Organism: Bacterioplanoides sp. SCSIO 12839 (Prokaryotes > Bacteria > other Gammaproteobacteria > Bacterioplanoides)
Projected from a reference pathway through KEGG orthologs, so not all of it need apply to this organism.
Only part of this genome's gene assignments is listed here.

Genes:
  pnp (KFF03_03095): polyribonucleotide nucleotidyltransferase [K00962; EC 2.7.7.8]
  ruvC (KFF03_05580): crossover junction endodeoxyribonuclease RuvC [K01159; EC 3.1.21.10]
  dnaB (KFF03_02775): replicative DNA helicase [K02314; EC 5.6.2.3]
  dnaG (KFF03_04140): DNA primase [K02316; EC 2.7.7.101]
  polA (KFF03_16945): DNA polymerase I [K02335; EC 2.7.7.7]
  dnaE (KFF03_12940): DNA polymerase III subunit alpha [K02337; EC 2.7.7.7]
  dnaN (KFF03_00010): DNA polymerase III subunit beta [K02338; EC 2.7.7.7]
  KFF03_03485: DNA polymerase III subunit delta [K02340; EC 2.7.7.7]
  KFF03_06755: 3'-5' exonuclease [K02342; EC 2.7.7.7]
  dnaQ (KFF03_08895): DNA polymerase III subunit epsilon [K02342; EC 2.7.7.7]
  dnaX (KFF03_07600): DNA polymerase III subunit gamma/tau [K02343; EC 2.7.7.7]
  ssb (KFF03_13480): single-strand DNA-binding protein [K03111]
  KFF03_01345: DNA topoisomerase III [K03169; EC 5.6.2.1]
  ruvA (KFF03_05585): Holliday junction branch migration protein RuvA [K03550]
  ruvB (KFF03_05590): Holliday junction branch migration DNA helicase RuvB [K03551; EC 5.6.2.4]
  recA (KFF03_13880): recombination protein RecA [K03553]
  recD (KFF03_09575): exodeoxyribonuclease V subunit alpha [K03581; EC 3.1.11.5]
  recF (KFF03_00015): DNA replication and repair protein RecF [K03629]
  recN (KFF03_02945): DNA repair protein RecN (Recombination protein N) [K03631]
  KFF03_15320: RecQ family ATP-dependent DNA helicase [K03654; EC 5.6.2.4]
  recG (KFF03_01700): ATP-dependent DNA helicase RecG [K03655; EC 5.6.2.4]
  uvrD (KFF03_16715): DNA helicase II [K03657; EC 5.6.2.4]
  KFF03_15860: primosomal protein N' [K04066; EC 5.6.2.4]
  recJ (KFF03_12210): single-stranded-DNA-specific exonuclease [K07462; EC 3.1.-.-]

Name of this pathway: Homologous recombination - Bacterioplanoides sp. SCSIO 12839
KEGG pathway bacz03440
Class: Genetic Information Processing > Replication and repair

Homologous recombination (HR) is essential for the accurate repair of DNA double-strand breaks (DSBs), potentially lethal lesions. HR takes place in the late S-G2 phase of the cell cycle and involves the generation of a single-stranded region of DNA, followed by strand invasion, formation of a Holliday junction, DNA synthesis using the intact strand as a template, branch migration and resolution. It is investigated that RecA/Rad51 family proteins play a central role. The breast cancer susceptibility protein Brca2 and the RecQ helicase BLM (Bloom syndrome mutated) are tumor suppressors that maintain genome integrity, at least in part, through HR.
